Purine biosynthesis in Candidatus Bathyarchaeota archaeon

Genome GCA_020341775.1 (Other_Archaea); 12 of 20 orthologous groups present.

- PurF, Glutamine phosphoribosylpyrophosphate amidotransferase (COG0034; EC 2.4.2.14): JSW72_06980 (UCB59859.1, 499 aa)
  5-phospho-beta-D-ribosylamine + L-glutamate + diphosphate = 5-phospho-alpha-D-ribose 1-diphosphate + L-glutamine + H2O
- PurD, Phosphoribosylamine-glycine ligase (COG0151; EC 6.3.4.13): JSW72_06975 (UCB59858.1, 471 aa)
  5-phospho-beta-D-ribosylamine + glycine + ATP = N(1)-(5-phospho-beta-D-ribosyl)glycinamide + ADP + phosphate + H(+)
- PurL1, Phosphoribosylformylglycinamidine (FGAM) synthase, synthetase domain (COG0046; EC 6.3.5.3): JSW72_06945 (UCB59853.1, 792 aa)
  N(2)-formyl-N(1)-(5-phospho-beta-D-ribosyl)glycinamide + L-glutamine + ATP + H2O = 2-formamido-N(1)-(5-O-phospho-beta-D-ribosyl)acetamidine + L-glutamate + ADP + phosphate + H(+)
- PurL2, Phosphoribosylformylglycinamidine (FGAM) synthase, glutamine amidotransferase domain (COG0047; EC 6.3.5.3): JSW72_06950 (UCB59854.1, 273 aa)
  N(2)-formyl-N(1)-(5-phospho-beta-D-ribosyl)glycinamide + L-glutamine + ATP + H2O = 2-formamido-N(1)-(5-O-phospho-beta-D-ribosyl)acetamidine + L-glutamate + ADP + phosphate + H(+)
- PurS, Phosphoribosylformylglycinamidine (FGAM) synthase, PurS subunit (COG1828; EC 6.3.5.3): JSW72_06940 (UCB59852.1, 77 aa)
  N(2)-formyl-N(1)-(5-phospho-beta-D-ribosyl)glycinamide + L-glutamine + ATP + H2O = 2-formamido-N(1)-(5-O-phospho-beta-D-ribosyl)acetamidine + L-glutamate + ADP + phosphate + H(+)
- PurM, Phosphoribosylaminoimidazole (AIR) synthetase (COG0150; EC 6.3.3.1): JSW72_06935 (UCB59851.1, 358 aa)
  2-formamido-N(1)-(5-O-phospho-beta-D-ribosyl)acetamidine + ATP = 5-amino-1-(5-phospho-beta-D-ribosyl)imidazole + ADP + phosphate + H(+)
- PurC, Phosphoribosylaminoimidazole-succinocarboxamide (SAICAR) synthase (COG0152; EC 6.3.2.6): JSW72_00760 (UCB60626.1, 137 aa), JSW72_01960 (UCB60849.1, 101 aa)
  5-amino-1-(5-phospho-D-ribosyl)imidazole-4-carboxylate + L-aspartate + ATP = (2S)-2-[5-amino-1-(5-phospho-beta-D-ribosyl)imidazole-4-carboxamido]succinate + ADP + phosphate + 2 H(+)
- PurB, Adenylosuccinate lyase (COG0015; EC 4.3.2.2): JSW72_10095 (UCB60431.1, 453 aa)
  (1) N(6)-(1,2-dicarboxyethyl)-AMP = fumarate + AMP. (2) (2S)-2-[5-amino-1-(5-phospho-beta-D-ribosyl)imidazole-4-carboxamido]succinate = 5-amino-1-(5-phospho-beta-D-ribosyl)imidazole-4-carboxamide + fumarate
- PurP, Phosphoribosylaminoimidazolecarboxamide-formate ligase (FAICAR synthetase) (COG1759; EC 6.3.4.23): JSW72_00755 (UCB61505.1, 45 aa)
  5-amino-1-(5-phospho-beta-D-ribosyl)imidazole-4-carboxamide + formate + ATP = 5-formamido-1-(5-phospho-D-ribosyl)imidazole-4-carboxamide + ADP + phosphate
- PurA, Adenylosuccinate synthase (COG0104; EC 6.3.4.4): JSW72_04965 (UCB61402.1, 334 aa)
  IMP + L-aspartate + GTP = N(6)-(1,2-dicarboxyethyl)-AMP + GDP + phosphate + 2 H(+)
- GuaA1, GMP synthase, glutamine amidotransferase domain (COG0518; EC 6.3.5.2): JSW72_05515 (UCB59596.1, 425 aa)
  XMP + L-glutamine + ATP + H2O = GMP + L-glutamate + AMP + diphosphate + 2 H(+)
- GuaA2, GMP synthase, PP-ATPase domain/subunit (COG0519; EC 6.3.5.2): JSW72_02835 (UCB61005.1, 399 aa), JSW72_05515 (UCB59596.1, 425 aa)
  XMP + L-glutamine + ATP + H2O = GMP + L-glutamate + AMP + diphosphate + 2 H(+)
Not found in this genome: PurN (COG0299), PurT (COG0027), PurU (COG0788), PurK (COG0026), PurE (COG0041), PurH (COG0138), PurO (COG3363), GuaB (COG0516)
